# Pag.A01G000347.1.v3.1
Organism: Populus alba x Populus glandulosa

Ligands in cell-cell communication lists:
Pag.A08G001490.1.v3.1: listed by PlantPhoneDB; from orthologs
Pag.B08G001396.1.v3.1: listed by PlantPhoneDB; from orthologs
Pag.B12G000616.1.v3.1: listed by PlantPhoneDB; from orthologs